Terpenoid backbone biosynthesis - Mycolicibacterium holsaticum
KEGG pathway mhol00900
Organism: Mycolicibacterium holsaticum (Prokaryotes > Bacteria > Actinomycetota > Mycolicibacterium)
Genes are placed on KEGG's reference pathway by orthology. The organism may not use every step.
Class: Metabolism > Metabolism of terpenoids and polyketides

Terpenoids, also known as isoprenoids, are a large class of natural products consisting of isoprene (C5) units. There are two biosynthetic pathways, the mevalonate pathway and the non-mevalonate pathway or the MEP/DOXP pathway, for the terpenoid building blocks: isopentenyl diphosphate (IPP) and dimethylallyl diphosphate (DMAPP). The action of prenyltransferases then generates higher-order building blocks: geranyl diphosphate (GPP), farsenyl diphosphate (FPP), and geranylgeranyl diphosphate (GGPP), which are the precursors of monoterpenoids (C10), sesquiterpenoids (C15), and diterpenoids (C20), respectively. Condensation of these building blocks gives rise to the precursors of sterols (C30) and carotenoids (C40). The MEP/DOXP pathway is absent in higher animals and fungi, but in green plants the MEP/DOXP and mevalonate pathways co-exist in separate cellular compartments. The MEP/DOXP pathway, operating in the plastids, is responsible for the formation of essential oil monoterpenes and linalyl acetate, some sesquiterpenes, diterpenes, and carotenoids and phytol. The mevalonate pathway, operating in the cytosol, gives rise to triterpenes, sterols, and most sesquiterpenes.

[C5 isoprenoid biosynthesis, non-mevalonate pathway (module M00096, complete in this genome)]
1) D-Glyceraldehyde 3-phosphate + Pyruvate <=> 1-Deoxy-D-xylulose 5-phosphate. Pyruvate + D-Glyceraldehyde 3-phosphate <=> 1-Deoxy-D-xylulose 5-phosphate + CO2 (R05636, EC 2.2.1.7). Catalysed by 1-deoxy-D-xylulose-5-phosphate synthase: dxs (K3U96_15440).
2) 1-Deoxy-D-xylulose 5-phosphate => 2-C-Methyl-D-erythritol 4-phosphate. 2-C-Methyl-D-erythritol 4-phosphate + NADP+ <=> 1-Deoxy-D-xylulose 5-phosphate + NADPH + H+ (R05688, EC 1.1.1.267). Catalysed by 1-deoxy-D-xylulose-5-phosphate reductoisomerase: dxr (K3U96_16430).
3) 2-C-Methyl-D-erythritol 4-phosphate => 4-(Cytidine 5'-diphospho)-2-C-methyl-D-erythritol. 2-C-Methyl-D-erythritol 4-phosphate + CTP <=> 4-(Cytidine 5'-diphospho)-2-C-methyl-D-erythritol + Diphosphate (R05633, EC 2.7.7.60). Catalysed by 2-C-methyl-D-erythritol 4-phosphate cytidylyltransferase: K3U96_08825, K3U96_08830.
4) 4-(Cytidine 5'-diphospho)-2-C-methyl-D-erythritol => 2-Phospho-4-(cytidine 5'-diphospho)-2-C-methyl-D-erythritol. 4-(Cytidine 5'-diphospho)-2-C-methyl-D-erythritol + ATP <=> 2-Phospho-4-(cytidine 5'-diphospho)-2-C-methyl-D-erythritol + ADP (R05634, EC 2.7.1.148). Catalysed by 4-diphosphocytidyl-2-C-methyl-D-erythritol kinase: K3U96_05330.
5) 2-Phospho-4-(cytidine 5'-diphospho)-2-C-methyl-D-erythritol => 2-C-Methyl-D-erythritol 2,4-cyclodiphosphate. 2-Phospho-4-(cytidine 5'-diphospho)-2-C-methyl-D-erythritol <=> 2-C-Methyl-D-erythritol 2,4-cyclodiphosphate + CMP (R05637, EC 4.6.1.12). Catalysed by 2-C-methyl-D-erythritol 2,4-cyclodiphosphate synthase: ispF (K3U96_02970).
6) 2-C-Methyl-D-erythritol 2,4-cyclodiphosphate => 1-Hydroxy-2-methyl-2-butenyl 4-diphosphate. 2-C-Methyl-D-erythritol 2,4-cyclodiphosphate + 2 Reduced ferredoxin <=> 1-Hydroxy-2-methyl-2-butenyl 4-diphosphate + H2O + 2 Oxidized ferredoxin (R08689, EC 1.17.7.1). Catalysed by (E)-4-hydroxy-3-methylbut-2-enyl-diphosphate synthase: ispG (K3U96_16420). Alternatively: 1-Hydroxy-2-methyl-2-butenyl 4-diphosphate + H2O + Oxidized flavodoxin <=> 2-C-Methyl-D-erythritol 2,4-cyclodiphosphate + Reduced flavodoxin (R10859, EC 1.17.7.3). Catalysed by (E)-4-hydroxy-3-methylbut-2-enyl-diphosphate synthase: ispG.
7) 1-Hydroxy-2-methyl-2-butenyl 4-diphosphate => Isopentenyl diphosphate. 1-Hydroxy-2-methyl-2-butenyl 4-diphosphate + 2 Reduced ferredoxin + 2 H+ <=> Isopentenyl diphosphate + 2 Oxidized ferredoxin + H2O (R05884, EC 1.17.7.4). Catalysed by 4-hydroxy-3-methylbut-2-en-1-yl diphosphate reductase: K3U96_06055.
8) Isopentenyl diphosphate <=> Dimethylallyl diphosphate (R01123, EC 5.3.3.2). Catalysed by isopentenyl-diphosphate Delta-isomerase: idi (K3U96_19720).

[C10-C20 isoprenoid biosynthesis, bacteria (module M00364, complete in this genome)]
1) Dimethylallyl diphosphate + Isopentenyl diphosphate => Geranyl diphosphate. Dimethylallyl diphosphate + Isopentenyl diphosphate <=> Diphosphate + Geranyl diphosphate (R01658, EC 2.5.1.1). Catalysed by geranylgeranyl diphosphate synthase, type I: K3U96_11175, K3U96_19760; geranylgeranyl diphosphate synthase, type II: K3U96_20605.
2) Geranyl diphosphate + Isopentenyl diphosphate => trans,trans-Farnesyl diphosphate. Geranyl diphosphate + Isopentenyl diphosphate <=> Diphosphate + trans,trans-Farnesyl diphosphate (R02003, EC 2.5.1.10). Catalysed by geranylgeranyl diphosphate synthase, type I: K3U96_11175, K3U96_19760; geranylgeranyl diphosphate synthase, type II: K3U96_20605.
3) trans,trans-Farnesyl diphosphate + Isopentenyl diphosphate => Geranylgeranyl diphosphate. trans,trans-Farnesyl diphosphate + Isopentenyl diphosphate <=> Diphosphate + Geranylgeranyl diphosphate (R02061, EC 2.5.1.29). Catalysed by geranylgeranyl diphosphate synthase, type I: K3U96_11175, K3U96_19760; geranylgeranyl diphosphate synthase, type II: K3U96_20605.

[Further reactions]
* Acetyl-CoA <=> Acetoacetyl-CoA. 2 Acetyl-CoA <=> CoA + Acetoacetyl-CoA (R00238, EC 2.3.1.9). Catalysed by acetyl-CoA C-acetyltransferase: K3U96_25290, K3U96_26285, K3U96_00365, K3U96_03180, K3U96_03250, K3U96_03385, K3U96_04225, K3U96_04925, K3U96_05790, K3U96_07630, K3U96_08620, K3U96_08705, K3U96_12595, K3U96_17980, K3U96_17850.
* trans-Anhydromevalonate 5-phosphate => Isopentenyl phosphate. trans-Anhydromevalonate 5-phosphate <=> Isopentenyl phosphate + CO2 (R12895, EC 4.1.1.126). Catalysed by flavin prenyltransferase: K3U96_07245.
* Geranyl diphosphate + Isopentenyl diphosphate => 2-cis,6-trans-Farnesyl diphosphate. Geranyl diphosphate + Isopentenyl diphosphate <=> 2-cis,6-trans-Farnesyl diphosphate + Diphosphate (R08528, EC 2.5.1.68). Catalysed by short-chain Z-isoprenyl diphosphate synthase: K3U96_05870.
* 2-cis,6-trans-Farnesyl diphosphate => trans,octacis-Decaprenyl diphosphate. 2-cis,6-trans-Farnesyl diphosphate + 7 Isopentenyl diphosphate <=> trans,octacis-Decaprenyl diphosphate + 7 Diphosphate (R09244, EC 2.5.1.86). Catalysed by trans,polycis-decaprenyl diphosphate synthase: K3U96_10045.
* 1-Hydroxy-2-methyl-2-butenyl 4-diphosphate => Dimethylallyl diphosphate. Dimethylallyl diphosphate + 2 Oxidized ferredoxin + H2O <=> 1-Hydroxy-2-methyl-2-butenyl 4-diphosphate + 2 Reduced ferredoxin + 2 H+ (R08210, EC 1.17.7.4). Catalysed by 4-hydroxy-3-methylbut-2-en-1-yl diphosphate reductase: K3U96_06055.

[Compounds on the reference map, across all species]
Pyruvate; Acetyl-CoA; D-Glyceraldehyde 3-phosphate; Isopentenyl diphosphate; Dimethylallyl diphosphate; Acetoacetyl-CoA; Geranyl diphosphate; Geranylgeranyl diphosphate; (S)-3-Hydroxy-3-methylglutaryl-CoA; (R)-Mevalonate; trans,trans-Farnesyl diphosphate; (R)-5-Phosphomevalonate; (2E,6E)-Farnesol; (R)-5-Diphosphomevalonate; all-trans-Hexaprenyl diphosphate; cis-1,4-Polyisoprene; 2-trans,6-trans-Farnesal; all-trans-Nonaprenyl diphosphate; all-trans-Octaprenyl diphosphate; all-trans-Heptaprenyl diphosphate; Protein C-terminal S-farnesyl-L-cysteine; di-trans,poly-cis-Undecaprenyl diphosphate; Protein C-terminal S-farnesyl-L-cysteine methyl ester; Phytyl diphosphate; ditrans,polycis-Polyprenyl diphosphate; Polyprenol; 2-C-Methyl-D-erythritol 4-phosphate; 4-(Cytidine 5'-diphospho)-2-C-methyl-D-erythritol; 2-Phospho-4-(cytidine 5'-diphospho)-2-C-methyl-D-erythritol; 1-Deoxy-D-xylulose 5-phosphate; 2-C-Methyl-D-erythritol 2,4-cyclodiphosphate; 1-Hydroxy-2-methyl-2-butenyl 4-diphosphate; Isoprene; 2-cis,6-trans-Farnesyl diphosphate; all-trans-Decaprenyl diphosphate; trans,octacis-Decaprenyl diphosphate; Farnesylcysteine; 2-cis,6-cis-Farnesyl diphosphate; tritrans,heptacis-Undecaprenyl diphosphate; trans,polycis-Polyprenyl diphosphate; S-Farnesyl protein; trans,trans-Farnesyl phosphate; Isopentenyl phosphate; (R)-Mevalonate 3-phosphate; (R)-Mevalonate 3,5-bisphosphate; trans-Anhydromevalonate 5-phosphate

[Modules complete in this genome]
* C10-C20 isoprenoid biosynthesis, bacteria (M00364)
* C10-C20 isoprenoid biosynthesis, archaea (M00365)
* C5 isoprenoid biosynthesis, non-mevalonate pathway (M00096)

[Related pathways]
* Glycolysis / Gluconeogenesis; Steroid biosynthesis; Ubiquinone and other terpenoid-quinone biosynthesis; Cysteine and methionine metabolism; Carotenoid biosynthesis
